AGORA2 Erysipelatoclostridium ramosum ERR1203924: Pentose and glucuronate interconversions
Organism: Erysipelatoclostridium ramosum ERR1203924
3 reactions and 4 genes.

reaction | equation | compartment | EC | gene rule | PMID
L-arabinitol:NADP oxidoreductase | L-arabinitol + Nicotinamide adenine dinucleotide phosphate <-> L-arabinose + proton + Nicotinamide adenine dinucleotide phosphate - reduced | cytosol | 1.1.1.21 | ERR1203924.contigs.RAST.CDS.1432 | -
D-mannonate hydrolyase | D-Mannonate -> 2-Dehydro-3-deoxy-D-gluconate + Water | cytosol | 4.2.1.8 | ERR1203924.contigs.RAST.CDS.422 | -
2-dehydro-3-deoxygluconokinase | 2-Dehydro-3-deoxy-D-gluconate + ATP -> 2-Dehydro-3-deoxy-D-gluconate 6-phosphate + ADP + proton | cytosol | 2.7.1.178, 2.7.1.45 | ERR1203924.contigs.RAST.CDS.1649 or ERR1203924.contigs.RAST.CDS.2698 | -

Genes: ERR1203924.contigs.RAST.CDS.1432, ERR1203924.contigs.RAST.CDS.1649, ERR1203924.contigs.RAST.CDS.2698, ERR1203924.contigs.RAST.CDS.422